A KEGG organism pathway
Organism: Achromobacter aegrifaciens (Prokaryotes > Bacteria > Betaproteobacteria > Achromobacter)
Projected from a reference pathway through KEGG orthologs, so not all of it need apply to this organism.

[Genes]
mfd (RA224_25555): transcription-repair coupling factor [K03723; EC 5.6.2.4]
uvrA (RA224_27645): excinuclease ABC subunit UvrA [K03701]
uvrA (RA224_31480): excinuclease ABC subunit UvrA [K03701]
uvrB (RA224_13285): excinuclease ABC subunit UvrB [K03702]
uvrC (RA224_11195): excinuclease ABC subunit UvrC [K03703]
RA224_05105: AAA family ATPase [K03657; EC 5.6.2.4]
RA224_10750: ATP-dependent helicase [K03657; EC 5.6.2.4]
RA224_12735: 3'-5' exonuclease [K03657; EC 5.6.2.4]
polA (RA224_23795): DNA polymerase I [K02335; EC 2.7.7.7]
ligA (RA224_25490): NAD-dependent DNA ligase LigA [K01972; EC 6.5.1.2]
RA224_14875: ATP-dependent DNA helicase [K10844; EC 5.6.2.3]

Name of this pathway: Nucleotide excision repair - Achromobacter aegrifaciens
KEGG pathway aaeg03420
Class: Genetic Information Processing > Replication and repair
